Organism: Actinosynnema pretiosum. Proteins placed by automatic annotation (unreviewed entries).

Member: thymidylate synthase (FAD) (EC 2.1.1.148). Genes: thyX (CNX65_28485, A0A290ZCH3)
  dUMP + (6R)-5,10-methylene-5,6,7,8-tetrahydrofolate + NADPH + H(+) = dTMP + (6S)-5,6,7,8-tetrahydrofolate + NADP(+) [RHEA:29043]

Pathway: dTTP biosynthesis (pyrimidine metabolism) in Actinosynnema pretiosum.
